MapMan bin: Protein biosynthesis > organelle machinery > plastidial ribosome biogenesis > large ribosomal subunit proteome > component uL1c
Species: Cucumis sativus
Database: MapMan bin assignment (MapMan store resource 536)
Identifier: 17.6.2.2.1
Parent bin: Protein biosynthesis > organelle machinery > plastidial ribosome biogenesis > large ribosomal subunit proteome

Genes assigned to this bin (2):
- csav3_3g031960
- csav3_7g030740
